A KEGG organism pathway
Organism: Deefgea piscis (Prokaryotes > Bacteria > Betaproteobacteria > Deefgea)
The steps and any description are KEGG's general ones. This genome's genes are matched to them by orthology.

## Reaction sequence 1 (genes listed for only part of it)
(1) D-Glucose 1-phosphate => UDP-glucose. UTP + D-Glucose 1-phosphate <=> Diphosphate + UDP-glucose (R00289, EC 2.7.7.9). Catalysed by UTP--glucose-1-phosphate uridylyltransferase: galU (HQN60_14890); UTP---glucose-1-phosphate uridylyltransferase: HQN60_13955.
(2) UDP-glucose => Amylose. Reaction R00292. No gene is listed for this step.
(3) From the substrate of step 1: D-Glucose 1-phosphate => ADP-glucose. ATP + D-Glucose 1-phosphate <=> Diphosphate + ADP-glucose (R00948, EC 2.7.7.27). Catalysed by glucose-1-phosphate adenylyltransferase: glgC (HQN60_01890).
(4) ADP-glucose => Amylose. ADP-glucose + Amylose <=> ADP + Amylose (R02421, EC 2.4.1.21). Catalysed by starch synthase: glgA (HQN60_01885).
(5) Amylose <=> Starch (R02110, EC 2.4.1.18). Catalysed by 1,4-alpha-glucan branching enzyme: glgB (HQN60_01905).

## Reaction sequence 2
(1) Starch => D-Glucose 1-phosphate. Starch + Orthophosphate <=> Amylose + D-Glucose 1-phosphate (R02111, EC 2.4.1.1). Catalysed by glycogen phosphorylase: HQN60_01880; glycogen debranching enzyme: glgX (HQN60_01900).
(2) D-Glucose 1-phosphate <=> D-Glucose 6-phosphate (R08639, EC 5.4.2.2). Catalysed by phosphoglucomutase: HQN60_01895; phosphomannomutase / phosphoglucomutase: HQN60_05890.

## Further reactions
  D-Glucose 6-phosphate <=> D-Fructose 6-phosphate (R00771, EC 5.3.1.9). Catalysed by glucose-6-phosphate isomerase: pgi (HQN60_02695).
  alpha,alpha-Trehalose => alpha,alpha'-Trehalose 6-phosphate. alpha,alpha-Trehalose + Protein N(pi)-phospho-L-histidine <=> alpha,alpha'-Trehalose 6-phosphate + Protein histidine (R02780, EC 2.7.1.201). Catalysed by sugar PTS system EIIA component: HQN60_13630.
  Maltose => D-Glucose. Maltose + H2O <=> 2 D-Glucose (R00028, EC 3.2.1.20). Catalysed by alpha-glucosidase: HQN60_01910, HQN60_06470, HQN60_15075.
  Maltose => Maltose 6'-phosphate. Protein N(pi)-phospho-L-histidine + Maltose <=> Protein histidine + Maltose 6'-phosphate (R04111, EC 2.7.1.208). Catalysed by sugar PTS system EIIA component: HQN60_13630.
  Sucrose => D-Glucose + D-Fructose. Sucrose + H2O <=> D-Fructose + D-Glucose (R00801, EC 3.2.1.20). Catalysed by alpha-glucosidase: HQN60_01910, HQN60_06470, HQN60_15075.
  D-Fructose => D-Fructose 6-phosphate. ATP + D-Fructose <=> ADP + D-Fructose 6-phosphate (R00760, EC 2.7.1.4). Catalysed by fructokinase: HQN60_10145.

Name of this pathway: Starch and sucrose metabolism - Deefgea piscis
KEGG pathway dee00500
Class: Metabolism > Carbohydrate metabolism

## Modules complete in this genome
  Glycogen biosynthesis, glucose-1P => glycogen/starch (M00854)
